Organism: Carnobacterium maltaromaticum LMA28. Proteins placed by automatic annotation (unreviewed entries).

Member: D-alanine--[D-alanyl-carrier protein] ligase (EC 6.2.1.54). Genes: dltA (BN424_2245, K8E515)
  holo-[D-alanyl-carrier protein] + D-alanine + ATP = D-alanyl-[D-alanyl-carrier protein] + AMP + diphosphate [RHEA:55132]
Other members. Genes: dltD (BN424_2242, K8E4Y6), BN424_2244 (K8E542), dltC (BN424_2243, K8EIK5)

Pathway: lipoteichoic acid biosynthesis (cell wall biogenesis) in Carnobacterium maltaromaticum LMA28.
